A KEGG organism pathway
Organism: Coprobacter fastidiosus (Prokaryotes > Bacteria > Bacteroidota > Coprobacter)
Projected from a reference pathway through KEGG orthologs, so not all of it need apply to this organism.

[Genes]
- Cfast33896_24860: 3'-5' exonuclease [K02342; EC 2.7.7.7]
- Cfast33896_08270: 3'-5' exonuclease [K02342; EC 2.7.7.7]
- dnaE (Cfast33896_23200): DNA polymerase III subunit alpha [K02337; EC 2.7.7.7]
- Cfast33896_21980: DNA polymerase III subunit gamma/tau [K02343; EC 2.7.7.7]
- Cfast33896_26440: DNA polymerase III subunit delta [K02341; EC 2.7.7.7]
- holA (Cfast33896_04300): DNA polymerase III subunit delta [K02340; EC 2.7.7.7]
- dnaN (Cfast33896_08280): DNA polymerase III subunit beta [K02338; EC 2.7.7.7]
- dnaB (Cfast33896_09130): replicative DNA helicase [K02314; EC 5.6.2.3]
- dnaG (Cfast33896_06770): DNA primase [K02316; EC 2.7.7.101]
- ssb (Cfast33896_14140): single-stranded DNA-binding protein [K03111]
- Cfast33896_17120: ribonuclease H family protein [K03469; EC 3.1.26.4]
- Cfast33896_19040: ribonuclease HII [K03470; EC 3.1.26.4]
- polA (Cfast33896_18340): DNA polymerase I [K02335; EC 2.7.7.7]
- ligA (Cfast33896_01320): NAD-dependent DNA ligase LigA [K01972; EC 6.5.1.2]

This pathway is DNA replication - Coprobacter fastidiosus.
KEGG pathway cfas03030
Class: Genetic Information Processing > Replication and repair
